Organism: Leptospira interrogans serovar Lai 56601, genome GCF_000092565.1 (Spirochaetota); 3 of 10 orthologous groups of one pathway present.

- AcoB, Pyruvate/2-oxoglutarate/acetoin dehydrogenase complex, dehydrogenase (E1) component, beta subunit (COG0022; EC 1.2.4.1): LA_RS08315 (WP_000279894.1, 324 aa)
- AceF, Pyruvate/2-oxoglutarate dehydrogenase complex, dihydrolipoamide acyltransferase (E2) component (COG0508; EC 2.3.1.12): LA_RS05075 (WP_000110041.1, 419 aa), LA_RS08310 (WP_001062320.1, 458 aa), LA_RS09740 (WP_000837773.1, 86 aa)
- AcoA, TPP-dependent pyruvate or acetoin dehydrogenase subunit alpha (COG1071; EC 1.2.4.1): LA_RS08320 (WP_000980946.1, 327 aa)
Not found in this genome: PorA (COG0674), PorB (COG1013), PorG (COG1014), PorD (COG1144), PflD (COG1882), AceE (COG2609), PDC1 (COG3961)

Pathway or system: Pyruvate oxidation.
